# Cagra.0248s0103 targets

Organism: Capsella grandiflora
Source: PlantRegMap
Method: promoter motif matches that lie in conserved elements or pass the FunTFBS conservation filter

Targets with a functional binding site (FunTFBS) (17):
Cagra.4003s0034, Cagra.4396s0063, Cagra.5017s0014, Cagra.1226s0047, Cagra.1317s0034, Cagra.6845s0002, Cagra.1310s0007, Cagra.1225s0102, Cagra.0993s0122, Cagra.8005s0008, Cagra.0917s0075, Cagra.7053s0001, Cagra.3704s0006, Cagra.1226s0025, Cagra.4395s0066, Cagra.0050s0008, Cagra.3359s0002

Targets with a motif in a conserved element (186):
Cagra.1036s0004, Cagra.0342s0041, Cagra.0812s0009, Cagra.0380s0008, Cagra.0026s0013, Cagra.1131s0003, Cagra.8415s0002, Cagra.0578s0079, Cagra.1398s0012, Cagra.3782s0003, Cagra.2471s0022, Cagra.6008s0001, Cagra.0380s0007, Cagra.0380s0027, Cagra.2374s0070, Cagra.0917s0019, Cagra.2625s0016, Cagra.19171s0001, Cagra.1043s0015, Cagra.3957s0003, Cagra.0086s0011, Cagra.2175s0024, Cagra.1838s0009, Cagra.3285s0015, Cagra.10427s0028,
Cagra.4396s0035, Cagra.0897s0022, Cagra.0812s0025, Cagra.1850s0039, Cagra.0334s0009, Cagra.7286s0006, Cagra.4006s0020, Cagra.1671s0321, Cagra.0381s0006, Cagra.2315s0014, Cagra.1150s0028, Cagra.8632s0012, Cagra.2519s0058, Cagra.1361s0016, Cagra.4243s0007, Cagra.4348s0009, Cagra.9490s0018, Cagra.2654s0005, Cagra.2440s0002, Cagra.2175s0032, Cagra.3631s0015, Cagra.2007s0013, Cagra.16111s0003, Cagra.0086s0037, Cagra.0402s0010,
Cagra.4395s0155, Cagra.1618s0014, Cagra.1777s0009, Cagra.1742s0004, Cagra.0255s0035, Cagra.4909s0021, Cagra.1131s0002, Cagra.9568s0001, Cagra.1365s0117, Cagra.1365s0028, Cagra.1043s0030, Cagra.6594s0003, Cagra.0050s0027, Cagra.1225s0040, Cagra.1517s0042, Cagra.0026s0001, Cagra.3598s0007, Cagra.0666s0013, Cagra.1504s0041, Cagra.2516s0015, Cagra.2281s0004, Cagra.5222s0005, Cagra.0664s0018, Cagra.2098s0029, Cagra.0568s0112,
Cagra.5118s0017, Cagra.3519s0006, Cagra.0259s0001, Cagra.5249s0025, Cagra.1535s0009, Cagra.16111s0002, Cagra.6165s0003, Cagra.4396s0036, Cagra.0666s0012, Cagra.2172s0001, Cagra.14164s0001, Cagra.2622s0038, Cagra.0612s0107, Cagra.6624s0003, Cagra.3285s0016, Cagra.0926s0013, Cagra.4091s0022, Cagra.0568s0096, Cagra.0114s0022, Cagra.0568s0097, Cagra.15036s0042, Cagra.0316s0034, Cagra.5742s0007, Cagra.2654s0008, Cagra.0402s0009,
Cagra.1681s0022, Cagra.1725s0019, Cagra.3807s0019, Cagra.3957s0002, Cagra.2418s0006, Cagra.3807s0006, Cagra.1211s0001, Cagra.0562s0033, Cagra.0568s0224, Cagra.0228s0017, Cagra.0352s0006, Cagra.5120s0007, Cagra.4205s0012, Cagra.6165s0002, Cagra.1013s0030, Cagra.5588s0020, Cagra.15036s0029, Cagra.1671s0025, Cagra.0926s0040, Cagra.7286s0011, Cagra.0248s0119, Cagra.9380s0005, Cagra.3138s0002, Cagra.21079s0009, Cagra.1838s0033,
Cagra.0090s0027, Cagra.1561s0046, Cagra.0228s0034, Cagra.7242s0007, Cagra.3489s0003, Cagra.0434s0057, Cagra.1671s0024, Cagra.3501s0041, Cagra.7094s0024, Cagra.0248s0062, Cagra.2793s0011, Cagra.3346s0016, Cagra.17308s0004, Cagra.0179s0044, Cagra.4395s0196, Cagra.2236s0042, Cagra.7286s0010, Cagra.2418s0032, Cagra.1777s0010, Cagra.6333s0004, Cagra.1043s0016, Cagra.4396s0044, Cagra.1317s0044, Cagra.1671s0158, Cagra.1150s0027,
Cagra.6333s0003, Cagra.14891s0001, Cagra.0993s0014, Cagra.1671s0068, Cagra.1671s0335, Cagra.0248s0118, Cagra.0248s0112, Cagra.1508s0090, Cagra.13170s0009, Cagra.7352s0011, Cagra.1517s0017, Cagra.0352s0008, Cagra.5588s0008, Cagra.0551s0031, Cagra.15036s0028, Cagra.0666s0041, Cagra.1225s0036, Cagra.1658s0007, Cagra.2007s0045, Cagra.0701s0020, Cagra.4669s0003, Cagra.1365s0020, Cagra.8922s0006, Cagra.2374s0064, Cagra.20869s0004,
Cagra.10962s0003, Cagra.0568s0223, Cagra.3631s0014, Cagra.1681s0028, Cagra.0551s0032, Cagra.4222s0015, Cagra.1508s0091, Cagra.2961s0013, Cagra.4063s0001, Cagra.2961s0021, Cagra.1043s0029
